# Aminoacyl-tRNA biosynthesis - Haemophilus influenzae 10810 (serotype b)
KEGG pathway hiu00970
Organism: Haemophilus influenzae 10810 (serotype b) (Prokaryotes > Bacteria > other Gammaproteobacteria > Haemophilus)
Projected from a reference pathway through KEGG orthologs, so not all of it need apply to this organism.
Class: Genetic Information Processing > Translation

## Reactions
* L-Tyrosine => L-Tyrosyl-tRNA(Tyr). ATP + L-Tyrosine + tRNA(Tyr) <=> AMP + Diphosphate + L-Tyrosyl-tRNA(Tyr) (R02918, EC 6.1.1.1). Catalysed by tyrosyl-tRNA synthetase: HIB_17900.
* L-Alanine => L-Alanyl-tRNA. ATP + L-Alanine + tRNA(Ala) <=> AMP + Diphosphate + L-Alanyl-tRNA (R03038, EC 6.1.1.7). Catalysed by alanyl-tRNA synthetase: HIB_09470.
* L-Arginine => L-Arginyl-tRNA(Arg). ATP + L-Arginine + tRNA(Arg) <=> AMP + Diphosphate + L-Arginyl-tRNA(Arg) (R03646, EC 6.1.1.19). Catalysed by arginyl-tRNA synthetase: HIB_17650.
* L-Asparagine => L-Asparaginyl-tRNA(Asn). ATP + L-Asparagine + tRNA(Asn) <=> AMP + Diphosphate + L-Asparaginyl-tRNA(Asn) (R03648, EC 6.1.1.22). Catalysed by asparaginyl-tRNA synthetase: HIB_14570.
* L-Cysteine => L-Cysteinyl-tRNA(Cys). ATP + L-Cysteine + tRNA(Cys) <=> AMP + Diphosphate + L-Cysteinyl-tRNA(Cys) (R03650, EC 6.1.1.16). Catalysed by cysteinyl-tRNA synthetase: HIB_00730.
* L-Glutamine => Glutaminyl-tRNA. ATP + L-Glutamine + tRNA(Gln) <=> AMP + Diphosphate + Glutaminyl-tRNA (R03652, EC 6.1.1.18). Catalysed by glutaminyl-tRNA synthetase: HIB_15230.
* Glycine => Glycyl-tRNA(Gly). ATP + Glycine + tRNA(Gly) <=> AMP + Diphosphate + Glycyl-tRNA(Gly) (R03654, EC 6.1.1.14). Catalysed by glycyl-tRNA synthetase alpha chain: HIB_10650; glycyl-tRNA synthetase beta chain: HIB_10620.
* L-Histidine => L-Histidyl-tRNA(His). ATP + L-Histidine + tRNA(His) <=> AMP + Diphosphate + L-Histidyl-tRNA(His) (R03655, EC 6.1.1.21). Catalysed by histidyl-tRNA synthetase: HIB_04800.
* L-Isoleucine => L-Isoleucyl-tRNA(Ile). ATP + L-Isoleucine + tRNA(Ile) <=> AMP + Diphosphate + L-Isoleucyl-tRNA(Ile) (R03656, EC 6.1.1.5). Catalysed by isoleucyl-tRNA synthetase: HIB_11010.
* L-Leucine => L-Leucyl-tRNA. ATP + L-Leucine + tRNA(Leu) <=> AMP + Diphosphate + L-Leucyl-tRNA (R03657, EC 6.1.1.4). Catalysed by leucyl-tRNA synthetase: HIB_10530.
* L-Lysine => L-Lysyl-tRNA. ATP + L-Lysine + tRNA(Lys) <=> AMP + Diphosphate + L-Lysyl-tRNA (R03658, EC 6.1.1.6). Catalysed by lysyl-tRNA synthetase, class II: HIB_13690.
* L-Methionine => L-Methionyl-tRNA. ATP + L-Methionine + tRNA(Met) <=> AMP + Diphosphate + L-Methionyl-tRNA (R03659, EC 6.1.1.10). Catalysed by methionyl-tRNA synthetase: HIB_14280.
* L-Methionyl-tRNA + 10-Formyltetrahydrofolate <=> Tetrahydrofolate + N-Formylmethionyl-tRNA (R03940, EC 2.1.2.9). Catalysed by methionyl-tRNA formyltransferase: HIB_07530.
* L-Phenylalanine => L-Phenylalanyl-tRNA(Phe). ATP + L-Phenylalanine + tRNA(Phe) <=> AMP + Diphosphate + L-Phenylalanyl-tRNA(Phe) (R03660, EC 6.1.1.20). Catalysed by phenylalanyl-tRNA synthetase alpha chain: HIB_14660; phenylalanyl-tRNA synthetase beta chain: HIB_14670.
* L-Proline => L-Prolyl-tRNA(Pro). ATP + L-Proline + tRNA(Pro) <=> AMP + Diphosphate + L-Prolyl-tRNA(Pro) (R03661, EC 6.1.1.15). Catalysed by prolyl-tRNA synthetase: HIB_08620.
* L-Serine => L-Seryl-tRNA(Ser). ATP + L-Serine + tRNA(Ser) <=> AMP + Diphosphate + L-Seryl-tRNA(Ser) (R03662, EC 6.1.1.11). Catalysed by seryl-tRNA synthetase: HIB_01700.
* L-Threonine => L-Threonyl-tRNA(Thr). ATP + L-Threonine + tRNA(Thr) <=> AMP + Diphosphate + L-Threonyl-tRNA(Thr) (R03663, EC 6.1.1.3). Catalysed by threonyl-tRNA synthetase: HIB_15360.
* L-Tryptophan => L-Tryptophanyl-tRNA(Trp). ATP + L-Tryptophan + tRNA(Trp) <=> AMP + Diphosphate + L-Tryptophanyl-tRNA(Trp) (R03664, EC 6.1.1.2). Catalysed by tryptophanyl-tRNA synthetase: HIB_07660.
* L-Valine => L-Valyl-tRNA(Val). ATP + L-Valine + tRNA(Val) <=> AMP + Diphosphate + L-Valyl-tRNA(Val) (R03665, EC 6.1.1.9). Catalysed by valyl-tRNA synthetase: HIB_15630.
* L-Aspartate => L-Aspartyl-tRNA(Asp). tRNA(Asp) + L-Aspartate + ATP <=> L-Aspartyl-tRNA(Asp) + Diphosphate + AMP (R05577, EC 6.1.1.12). Catalysed by aspartyl-tRNA synthetase: HIB_04350.
* L-Glutamate => L-Glutamyl-tRNA(Glu). tRNA(Glu) + L-Glutamate + ATP <=> L-Glutamyl-tRNA(Glu) + Diphosphate + AMP (R05578, EC 6.1.1.17). Catalysed by glutamyl-tRNA synthetase: HIB_03930.
* L-Serine => L-Seryl-tRNA(Sec). ATP + L-Serine + tRNA(Sec) <=> AMP + Diphosphate + L-Seryl-tRNA(Sec) (R08218, EC 6.1.1.11). Catalysed by seryl-tRNA synthetase: HIB_01700.
* L-Seryl-tRNA(Sec) => L-Selenocysteinyl-tRNA(Sec). L-Seryl-tRNA(Sec) + Selenophosphoric acid <=> L-Selenocysteinyl-tRNA(Sec) + Orthophosphate (R08219, EC 2.9.1.1). Catalysed by L-seryl-tRNA(Ser) seleniumtransferase: HIB_08380.
